Organism: Rattus norvegicus (translated from human by orthology)

Regulation collected from pathway and interaction resources:
Map3k12 acts on [this gene product] [HPRD, PhosphoPoint, SPIKE; PMID 16169070]
Signalling regulators without a cited paper, each activates [this gene product]: Eif5b, Eif6 [Wang]
Binding partners, no direction known: A0A8I5ZPM1 [HINT, Wang; PMID 23636399, 25901680, 25957688, 27665925, 29143818, 31080011, 31160784, 32268098, 32601485, 32669547, 32680882, 32687489, 33009412, 33479117, 33961781, 35674491, 36259929, 36302773, 36909531, 37020024, 37410842, 37491604, 37992713, 38227611, 38383785, 38383789]; A0A8I5ZVN3 [HINT, Wang; PMID 23636399, 25901680, 25957688, 27665925, 29143818, 31080011, 31160784, 32268098, 32601485, 32669547, 32680882, 32687489, 33009412, 33479117, 35674491, 36259929, 36302773, 36909531, 37020024, 37410842, 37491604, 37992713, 38227611, 38383785, 38383789]; A0A8I6AAL9 [HINT, SPIKE; PMID 17353931, 33961781, 17145710]; A0A8I6G4V0 [HINT, Wang; PMID 25957688, 26496610, 31160784, 35674491, 36259929, 36909531, 37020024, 37410842, 38383789]; A0A8I6G5N0 [HINT, Wang; PMID 23636399, 25901680, 25957688, 27665925, 29143818, 31080011, 31160784, 32268098, 32601485, 32669547, 32680882, 32687489, 33009412, 33479117, 33961781, 35674491, 36259929, 36302773, 36909531, 37020024, 37410842, 37491604, 37992713, 38227611, 38383785, 38383789]; A6K1C4 [HINT, Wang; PMID 23636399, 25901680, 25957688, 27665925, 29143818, 31080011, 31160784, 32268098, 32601485, 32669547, 32680882, 32687489, 33009412, 33479117, 35674491, 36259929, 36302773, 36909531, 37020024, 37410842, 37491604, 37992713, 38227611, 38383785, 38383789]; Ddx56 [HINT, IntAct, SPIKE; PMID 17353931, 33961781]; Jun [HINT, HPRD; PMID 25609649, 7662174]; LOC103694242 [HINT, Wang; PMID 23636399, 25901680, 25957688, 27665925, 29143818, 31080011, 31160784, 32268098, 32601485, 32669547, 32680882, 32687489, 33009412, 33479117, 35674491, 36259929, 36302773, 36909531, 37020024, 37410842, 37491604, 37992713, 38227611, 38383785, 38383789]; LOC134480579 [HINT, Wang; PMID 23636399, 25901680, 25957688, 27665925, 29143818, 31080011, 31160784, 32268098, 32601485, 32669547, 32680882, 32687489, 33009412, 33479117, 35674491, 36259929, 36302773, 36909531, 37020024, 37410842, 37491604, 37992713, 38227611, 38383785, 38383789]; LOC134480843 [HINT, Wang; PMID 23636399, 25901680, 25957688, 27665925, 29143818, 31080011, 31160784, 32268098, 32601485, 32669547, 32680882, 32687489, 33009412, 33479117, 35674491, 36259929, 36302773, 36909531, 37020024, 37410842, 37491604, 37992713, 38227611, 38383785, 38383789]; Lpl [HPRD, SPIKE; PMID 16169070]; Lyar [HINT, SPIKE; PMID 17353931, 33961781]; Mageb1 [HINT, SPIKE; PMID 17353931, 33961781, 17145710]; Mageb1l1 [HINT, SPIKE; PMID 17353931, 33961781, 17145710]; Mdk [HPRD, SPIKE; PMID 16169070, 16713569]; Nedd4 [HPRD, SPIKE; PMID 16169070]; Ribc2 [HPRD, SPIKE; PMID 16169070]; Rpl10 [HINT, Wang; PMID 25957688, 26496610, 31160784, 35674491, 36259929, 36909531, 37020024, 37410842, 38383789]; Rpl21-ps25 [HINT, Wang; PMID 23636399, 25901680, 25957688, 27665925, 29143818, 31080011, 31160784, 32268098, 32601485, 32669547, 32680882, 32687489, 33009412, 33479117, 35674491, 36259929, 36302773, 36909531, 37020024, 37410842, 37491604, 37992713, 38227611, 38383785, 38383789]; Rpl36l3 [HINT, HPRD, SPIKE, Wang; PMID 33961781, 16169070]; Rpl4-ps1 [IntAct, Wang; PMID 30021884]; Rpl6 [HINT, Wang; PMID 38383785]; Tle5 [HPRD, SPIKE; PMID 16169070, 16713569]

Target: A0A8I6AM85
Identifier: A0A8I6AM85